L-arginine biosynthesis in Treponema bryantii

Class: Amino-acid biosynthesis. Proteins placed by automatic annotation (unreviewed entries).

Sub-pathway: N(2)-acetyl-L-ornithine from L-glutamate
Step 1 of 4: amino-acid N-acetyltransferase (EC 2.3.1.1). Genes: SAMN04487977_105115 (A0A1H9GRV9), SAMN04487775_11029 (A0A1I3MPN7)
  L-glutamate + acetyl-CoA = N-acetyl-L-glutamate + CoA + H(+) [RHEA:24292]
Step 1 of 4: amino-acid N-acetyltransferase (EC 2.3.1.1); glutamate N-acetyltransferase (EC 2.3.1.35). Genes: argJ (SAMN04487977_10499, A0A1H9FNC7), argJ (SAMN04487775_11143, A0A1I3MYA8)
  L-glutamate + acetyl-CoA = N-acetyl-L-glutamate + CoA + H(+) [RHEA:24292]
  N(2)-acetyl-L-ornithine + L-glutamate = N-acetyl-L-glutamate + L-ornithine [RHEA:15349]
Step 2 of 4: acetylglutamate kinase (EC 2.7.2.8). Genes: argB (SAMN04487977_104100, A0A1H9FNA2), argB (SAMN04487775_11142, A0A1I3MY62)
  N-acetyl-L-glutamate + ATP = N-acetyl-L-glutamyl 5-phosphate + ADP [RHEA:14629]
Step 3 of 4: N-acetyl-gamma-glutamyl-phosphate reductase (EC 1.2.1.38). Genes: argC (SAMN04487977_10497, A0A1H9FP73), argC (SAMN04487775_11144, A0A1I3MYW8)
  N-acetyl-L-glutamate 5-semialdehyde + phosphate + NADP(+) = N-acetyl-L-glutamyl 5-phosphate + NADPH + H(+) [RHEA:21588]

Sub-pathway: carbamoyl phosphate from bicarbonate
Step 1 of 1: carbamoyl-phosphate synthase (glutamine-hydrolyzing) (EC 6.3.5.5). Genes: carA (SAMN04487977_11210, A0A1H9JAN6), carA (SAMN04487775_101411, A0A1I3I8Q8)
  hydrogencarbonate + L-glutamine + 2 ATP + H2O = carbamoyl phosphate + L-glutamate + 2 ADP + phosphate + 2 H(+) [RHEA:18633]
  L-glutamine + H2O = L-glutamate + NH4(+) [RHEA:15889]

Sub-pathway: L-arginine from L-ornithine and carbamoyl phosphate
Step 2 of 3: argininosuccinate synthase (EC 6.3.4.5). Genes: argG (SAMN04487977_10873, A0A1H9I1A8), argG (SAMN04487775_10335, A0A1I3JI66)
  L-citrulline + L-aspartate + ATP = 2-(N(omega)-L-arginino)succinate + AMP + diphosphate + H(+) [RHEA:10932]
Step 3 of 3: argininosuccinate lyase (EC 4.3.2.1). Genes: argH (SAMN04487977_10128, A0A1H8ZMW3), argH (SAMN04487775_108166, A0A1I3MAX0)
  2-(N(omega)-L-arginino)succinate = fumarate + L-arginine [RHEA:24020]

Not placed at a step:
Other members. Genes: argR (SAMN04487977_103144, A0A1H9EFI8), argR (SAMN04487775_10592, A0A1I3KPP1)
